Path2Models BMID000000142066: Fatty acid elongation
Organism: Naumovozyma dairenensis (strain ATCC 10597 / BCRC 20456 / CBS 421 / NBRC 0211 / NRRL Y-12639)
12 reactions and 11 genes.
The model assigns no subsystems; reactions are grouped by the KEGG pathway of their KEGG reaction, so a group may be only a fragment of its pathway. Arrows are two-way because the pipeline did not curate directions.

1. hexadecanoyl-CoA:NADP+ trans-2-oxidoreductase (MNXR14765_i), EC 1.3.1.38, 1.3.1.8
   H(+) + (E)-hexadec-2-enoyl-CoA + NADPH <=> NADP(+) + palmitoyl-CoA  (intracellular)
   Genes: ETR1 [NDAI_0A07200] or POX1 [NDAI_0I02880]

2. trans-Tetradec-2-enoyl-CoA reductase (MNXR15513_i), EC 1.3.1.38, 1.3.1.8
   H(+) + NADPH + trans-tetradec-2-enoyl-CoA <=> myristoyl-CoA(4-) + NADP(+)  (intracellular)
   Genes: ETR1 [NDAI_0A07200] or POX1 [NDAI_0I02880]

3. trans-Dodec-2-enoyl-CoA reductase (MNXR15466_i), EC 1.3.1.38, 1.3.1.8
   H(+) + NADPH + trans-dodec-2-enoyl-CoA(4-) <=> lauroyl-CoA(4-) + NADP(+)  (intracellular)
   Genes: ETR1 [NDAI_0A07200] or POX1 [NDAI_0I02880]

4. trans-Dec-2-enoyl-CoA reductase (MNXR15771_i), EC 1.3.1.38, 1.3.1.8
   H(+) + trans-dec-2-enoyl-CoA + NADPH <=> decanoyl-CoA + NADP(+)  (intracellular)
   Genes: ETR1 [NDAI_0A07200] or POX1 [NDAI_0I02880]

5. trans-Oct-2-enoyl-CoA reductase (MNXR11079_i), EC 1.3.1.38, 1.3.1.8
   H(+) + NADPH + trans-oct-2-enoyl-CoA <=> octanoyl-CoA(4-) + NADP(+)  (intracellular)
   Genes: ETR1 [NDAI_0A07200] or POX1 [NDAI_0I02880]

6. trans-Hex-2-enoyl-CoA reductase (MNXR11078_i), EC 1.3.1.38, 1.3.1.8
   H(+) + NADPH + trans-hex-2-enoyl-CoA <=> NADP(+) + hexanoyl-CoA  (intracellular)
   Genes: ETR1 [NDAI_0A07200] or POX1 [NDAI_0I02880]

7. (3R)-3-Hydroxyacyl-CoA:NADP+ oxidoreductase (MNXR48463_i), EC 1.1.1.330, 1.1.1.36
   H(+) + NADPH + 3-oxo-fatty acyl-CoA <=> NADP(+) + (R)-3-hydroxyacyl-CoA  (intracellular)
   Genes: IFA38 [NDAI_0C05330]

8. acyl-CoA:NADP+ 2-oxidoreductase (MNXR47439_i), EC 1.3.1.37, 1.3.1.38, 1.3.1.8, 1.3.1.93
   H(+) + trans-2,3-didehydroacyl-CoA + NADPH <=> acyl-CoA + NADP(+)  (intracellular)
   Genes: TSC13 [NDAI_0A06480] or ETR1 [NDAI_0A07200]

9. acyl-CoA:malonyl-CoA C-acyltransferase (decarboxylating) (MNXR61141_i), EC 2.3.1.199
   CoA + CO(2) + 3-oxo-fatty acyl-CoA <=> malonyl-CoA(5-) + acyl-CoA  (intracellular)
   Genes: ELO2 [NDAI_0A00730] or NDAI0D04530 [NDAI_0D04530]

10. Palmitoyl-CoA hydrolase (MNXR1988_i), EC 3.1.2.2, 3.1.2.22
   H2O + palmitoyl-CoA <=> H(+) + palmitate + CoA  (intracellular)
   Genes: NDAI0E00480 [NDAI_0E00480] or FAA2 [NDAI_0E03600] or NDAI0K00740 [NDAI_0K00740]

11. (3S)-3-Hydroxyacyl-CoA hydro-lyase (MNXR48515_i), EC 4.2.1.134, 4.2.1.17, 4.2.1.74
   H2O + trans-2,3-didehydroacyl-CoA <=> (S)-3-hydroxyacyl-CoA  (intracellular)
   Genes: PHS1 [NDAI_0G05450]

12. butanoyl-CoA:acetyl-CoA C-butanoyltransferase (MNXR343_i), EC 2.3.1.155, 2.3.1.16, 2.3.1.9
   CoA + 3-oxohexanoyl-CoA <=> acetyl-CoA(4-) + butanoyl-CoA  (intracellular)
   Genes: ERG10 [NDAI_0E03200]

Genes: ETR1, POX1, IFA38, TSC13, PHS1, ELO2, NDAI0D04530, ERG10, NDAI0E00480, FAA2, NDAI0K00740